Organism: Microvirga vignae. Proteins placed by automatic annotation (unreviewed entries).

Member: thymidylate synthase (EC 2.1.1.45). Genes: thyA (AA309_09315, A0A0H1RF54)
  dUMP + (6R)-5,10-methylene-5,6,7,8-tetrahydrofolate = 7,8-dihydrofolate + dTMP [RHEA:12104]

Pathway: dTTP biosynthesis (pyrimidine metabolism) in Microvirga vignae.
